Proline biosynthesis in Arenibacter algicola SMS7

Genome GCF_002234495.1 (Bacteroidota); 4 of 4 orthologous groups present.

- ProB, Glutamate 5-kinase (COG0263; EC 2.7.2.11): AREALGSMS7_RS03980 (WP_093977343.1, 253 aa), AREALGSMS7_RS10285 (WP_031442237.1, 256 aa)
- ProA, Gamma-glutamyl phosphate reductase (COG0014; EC 1.2.1.41): AREALGSMS7_RS03985 (WP_093977344.1, 398 aa), AREALGSMS7_RS10290 (WP_093978290.1, 400 aa)
- ProC, Pyrroline-5-carboxylate reductase (COG0345; EC 1.5.1.2): AREALGSMS7_RS03995 (WP_093977346.1, 264 aa), AREALGSMS7_RS10280 (WP_031442236.1, 268 aa)
- OCDMu, Ornithine cyclodeaminase (COG2423; EC 4.3.1.12): AREALGSMS7_RS09800 (WP_093978213.1, 319 aa)
